Organism: Neobacillus bataviensis. Proteins placed by automatic annotation (unreviewed entries).

Sub-pathway: L-cysteine from L-serine
Step 1 of 2: serine O-acetyltransferase (EC 2.3.1.30). Genes: FB550_12213 (A0A561CGA3)
  L-serine + acetyl-CoA = O-acetyl-L-serine + CoA [RHEA:24560]
Step 2 of 2: cysteine synthase (EC 2.5.1.47). Genes: FB550_1278 (A0A561CF30), FB550_104263 (A0A561DH44)
  O-acetyl-L-serine + hydrogen sulfide = L-cysteine + acetate [RHEA:14829]

Pathway: L-cysteine biosynthesis (amino-acid biosynthesis) in Neobacillus bataviensis.
